Organism: Tarenaya hassleriana
Source: MapMan bin assignment (PLAZA 5.0)

Oxidase (1):
THA.LOC104821116

MapMan bin: Nutrient uptake > sulfur assimilation > sulfite detoxification
Identifier: 25.2.2
Parent bin: Nutrient uptake > sulfur assimilation
Child terms with annotated genes: Nutrient uptake > sulfur assimilation > sulfite detoxification > sulfite oxidase (1)
